Organism: Trichormus variabilis ATCC 29413, genome GCF_000204075.1 (Cyanobacteriota); 7 of 9 orthologous groups of one pathway present.

- SecA, Preprotein translocase subunit SecA (COG0653): AVA_RS10740 (WP_011318911.1, 930 aa)
- SecE, Preprotein translocase subunit SecE (COG0690): AVA_RS12920 (WP_010999422.1, 73 aa)
- SecG, Protein translocase subunit SecG (COG1314): AVA_RS03655 (WP_011317583.1, 77 aa)
- SecY, Preprotein translocase subunit SecY (COG0201): AVA_RS03580 (WP_011317573.1, 437 aa)
- Srp, Signal recognition particle GTPase Srp/Ffh (COG0541): AVA_RS22135 (WP_011321035.1, 490 aa)
- FtsY, Signal recognition particle GTPase FtsY (COG0552): AVA_RS01380 (WP_011317165.1, 546 aa)
- YidC, Membrane protein insertase Oxa1/YidC/SpoIIIJ (COG0706): AVA_RS17385 (WP_011320156.1, 380 aa)
Not found in this genome: SecB (COG1952), Oxa1 (COG1422)

Pathway or system: Sec pathway.
